Menaquinone biosynthesis in Ammoniphilus oxalaticus

Class: Quinol/quinone metabolism. Proteins placed by automatic annotation (unreviewed entries).

Sub-pathway: menaquinol from 1,4-dihydroxy-2-naphthoate
Step 2 of 2: demethylmenaquinone methyltransferase (EC 2.1.1.163). Genes: menG (BEP19_00330, A0A419SRD1)
  a 2-demethylmenaquinol + S-adenosyl-L-methionine = a menaquinol + S-adenosyl-L-homocysteine + H(+) [RHEA:42640]

Not placed at a step:
Member: futalosine hydrolase (EC 3.2.2.26). Genes: mqnB (BEP19_10315, A0A419SHD2)
  futalosine + H2O = dehypoxanthine futalosine + hypoxanthine [RHEA:25904]
Member: aminodeoxyfutalosine synthase (EC 2.5.1.120). Genes: mqnE (BEP19_13890, A0A419SEN1)
  3-[(1-carboxyvinyl)-oxy]benzoate + S-adenosyl-L-methionine + H2O = 6-amino-6-deoxyfutalosine + hydrogencarbonate + L-methionine + H(+) [RHEA:33075]
Member: cyclic dehypoxanthinyl futalosine synthase (EC 1.21.98.1). Genes: mqnC (BEP19_05055, A0A419SIM3)
  dehypoxanthine futalosine + S-adenosyl-L-methionine = cyclic dehypoxanthinylfutalosinate + 5'-deoxyadenosine + L-methionine + H(+) [RHEA:33083]
Member: 5,8-dihydroxy-2-naphthoate synthase (EC 4.1.99.29). Genes: mqnD (BEP19_10310, A0A419SFT0)
  cyclic dehypoxanthinylfutalosinate = 1,4-dihydroxy-6-naphthoate + dihydroxyacetone [RHEA:33087]
Member: chorismate dehydratase (EC 4.2.1.151). Genes: mqnA (BEP19_01815, A0A419SN86)
  chorismate = 3-[(1-carboxyvinyl)-oxy]benzoate + H2O [RHEA:40051]
